IMP biosynthesis via de novo pathway in Gemmatimonas phototrophica

Class: Purine metabolism. Proteins placed by automatic annotation (unreviewed entries).

Sub-pathway: IMP from 5-formamido-1-(5-phospho-D-ribosyl)imidazole-4-carboxamide
Step 1 of 1: IMP cyclohydrolase (EC 3.5.4.10); phosphoribosylaminoimidazolecarboxamide formyltransferase (EC 2.1.2.3). Genes: purH (GEMMAAP_07245, A0A143BJT8)
  IMP + H2O = 5-formamido-1-(5-phospho-D-ribosyl)imidazole-4-carboxamide [RHEA:18445]
  (6R)-10-formyltetrahydrofolate + 5-amino-1-(5-phospho-beta-D-ribosyl)imidazole-4-carboxamide = 5-formamido-1-(5-phospho-D-ribosyl)imidazole-4-carboxamide + (6S)-5,6,7,8-tetrahydrofolate [RHEA:22192]

Sub-pathway: N(1)-(5-phospho-D-ribosyl)glycinamide from 5-phospho-alpha-D-ribose 1-diphosphate
Step 1 of 2: amidophosphoribosyltransferase (EC 2.4.2.14). Genes: purF (GEMMAAP_09390, A0A143BK75)
  5-phospho-beta-D-ribosylamine + L-glutamate + diphosphate = 5-phospho-alpha-D-ribose 1-diphosphate + L-glutamine + H2O [RHEA:14905]
Step 2 of 2: phosphoribosylamine--glycine ligase (EC 6.3.4.13). Genes: purD (GEMMAAP_12275, A0A143BJW4)
  5-phospho-beta-D-ribosylamine + glycine + ATP = N(1)-(5-phospho-beta-D-ribosyl)glycinamide + ADP + phosphate + H(+) [RHEA:17453]

Sub-pathway: N(2)-formyl-N(1)-(5-phospho-D-ribosyl)glycinamide from N(1)-(5-phospho-D-ribosyl)glycinamide (10-formyl THF route)
Step 1 of 1: phosphoribosylglycinamide formyltransferase 1 (EC 2.1.2.2). Genes: purN (GEMMAAP_07250, A0A143BJE0)
  N(1)-(5-phospho-beta-D-ribosyl)glycinamide + (6R)-10-formyltetrahydrofolate = N(2)-formyl-N(1)-(5-phospho-beta-D-ribosyl)glycinamide + (6S)-5,6,7,8-tetrahydrofolate + H(+) [RHEA:15053]

Sub-pathway: 5-amino-1-(5-phospho-D-ribosyl)imidazole from N(2)-formyl-N(1)-(5-phospho-D-ribosyl)glycinamide
Step 1 of 2: phosphoribosylformylglycinamidine synthase (EC 6.3.5.3). Genes: purS (GEMMAAP_09375, A0A143BKE2), purL (GEMMAAP_09385, A0A143BKM5)
  N(2)-formyl-N(1)-(5-phospho-beta-D-ribosyl)glycinamide + L-glutamine + ATP + H2O = 2-formamido-N(1)-(5-O-phospho-beta-D-ribosyl)acetamidine + L-glutamate + ADP + phosphate + H(+) [RHEA:17129]
Step 1 of 2: phosphoribosylformylglycinamidine synthase (EC 6.3.5.3); glutaminase (EC 3.5.1.2). Genes: purQ (GEMMAAP_09380, A0A143BK49)
  N(2)-formyl-N(1)-(5-phospho-beta-D-ribosyl)glycinamide + L-glutamine + ATP + H2O = 2-formamido-N(1)-(5-O-phospho-beta-D-ribosyl)acetamidine + L-glutamate + ADP + phosphate + H(+) [RHEA:17129]
  L-glutamine + H2O = L-glutamate + NH4(+) [RHEA:15889]
Step 2 of 2: phosphoribosylformylglycinamidine cyclo-ligase (EC 6.3.3.1). Genes: purM (GEMMAAP_07930, A0A143BIC6)
  2-formamido-N(1)-(5-O-phospho-beta-D-ribosyl)acetamidine + ATP = 5-amino-1-(5-phospho-beta-D-ribosyl)imidazole + ADP + phosphate + H(+) [RHEA:23032]

Sub-pathway: 5-amino-1-(5-phospho-D-ribosyl)imidazole-4-carboxylate from 5-amino-1-(5-phospho-D-ribosyl)imidazole (N5-CAIR route)
Step 1 of 2: 5-(carboxyamino)imidazole ribonucleotide synthase (EC 6.3.4.18). Genes: purK (GEMMAAP_11425, A0A143BL45)
  5-amino-1-(5-phospho-beta-D-ribosyl)imidazole + hydrogencarbonate + ATP = 5-carboxyamino-1-(5-phospho-D-ribosyl)imidazole + ADP + phosphate + 2 H(+) [RHEA:19317]
Step 2 of 2: 5-(carboxyamino)imidazole ribonucleotide mutase (EC 5.4.99.18). Genes: purE (GEMMAAP_11420, A0A145Q3R8)
  5-carboxyamino-1-(5-phospho-D-ribosyl)imidazole + H(+) = 5-amino-1-(5-phospho-D-ribosyl)imidazole-4-carboxylate [RHEA:13193]

Sub-pathway: 5-amino-1-(5-phospho-D-ribosyl)imidazole-4-carboxamide from 5-amino-1-(5-phospho-D-ribosyl)imidazole-4-carboxylate
Step 1 of 2: phosphoribosylaminoimidazolesuccinocarboxamide synthase (EC 6.3.2.6). Genes: purC (GEMMAAP_09365, A0A143BKB6)
  5-amino-1-(5-phospho-D-ribosyl)imidazole-4-carboxylate + L-aspartate + ATP = (2S)-2-[5-amino-1-(5-phospho-beta-D-ribosyl)imidazole-4-carboxamido]succinate + ADP + phosphate + 2 H(+) [RHEA:22628]
Step 2 of 2: adenylosuccinate lyase (EC 4.3.2.2). Genes: GEMMAAP_09360 (A0A143BKG2)
  N(6)-(1,2-dicarboxyethyl)-AMP = fumarate + AMP [RHEA:16853]
  (2S)-2-[5-amino-1-(5-phospho-beta-D-ribosyl)imidazole-4-carboxamido]succinate = 5-amino-1-(5-phospho-beta-D-ribosyl)imidazole-4-carboxamide + fumarate [RHEA:23920]
